L-cysteine biosynthesis in Clavibacter zhangzhiyongii

Class: Amino-acid biosynthesis. Proteins placed by automatic annotation (unreviewed entries).

Sub-pathway: L-cysteine from L-homocysteine and L-serine
Step 1 of 2: cystathionine beta-synthase (EC 4.2.1.22). Genes: H9X71_03975 (A0A7L7Z4D6)
  L-homocysteine + L-serine = L,L-cystathionine + H2O [RHEA:10112]
